Nonribosomal peptide structures - Treponema ruminis
KEGG pathway tri01054
Organism: Treponema ruminis (Prokaryotes > Bacteria > Spirochaetota > Treponema)
Genes are placed on KEGG's reference pathway by orthology. The organism may not use every step.
Class: Metabolism > Metabolism of terpenoids and polyketides

Genes
DYE50_06155: aspartate/glutamate racemase family protein [K01779; EC 5.1.1.13]
